# Protein biosynthesis > ribosome biogenesis > large ribosomal subunit (LSU) > LSU processome > pre-60S ribosomal subunit nuclear export > export factor (Bud20)

Organism: Citrus clementina
Source: MapMan bin assignment (PLAZA 5.0)

Genes assigned to this bin (1):
- LOC18039915 (zinc finger protein 593 homolog)

Identifier: 17.1.2.2.2.3
Parent bin: Protein biosynthesis > ribosome biogenesis > large ribosomal subunit (LSU) > LSU processome > pre-60S ribosomal subunit nuclear export
